A KEGG organism pathway
Organism: Methylomonas sp. LW13 (Prokaryotes > Bacteria > other Gammaproteobacteria > Methylomonas)
The steps and any description are KEGG's general ones. This genome's genes are matched to them by orthology.

Reaction sequence 1
1) Phosphatidylethanolamine => Phosphatidyl-N-methylethanolamine. S-Adenosyl-L-methionine + Phosphatidylethanolamine <=> S-Adenosyl-L-homocysteine + Phosphatidyl-N-methylethanolamine (R02056, EC 2.1.1.17). Catalysed by phosphatidylethanolamine/phosphatidyl-N-methylethanolamine N-methyltransferase: U737_23230.
2) Phosphatidyl-N-methylethanolamine => Phosphatidyl-N-dimethylethanolamine. S-Adenosyl-L-methionine + Phosphatidyl-N-methylethanolamine <=> S-Adenosyl-L-homocysteine + Phosphatidyl-N-dimethylethanolamine (R03424, EC 2.1.1.71). Catalysed by phosphatidylethanolamine/phosphatidyl-N-methylethanolamine N-methyltransferase: U737_23230.
3) Phosphatidyl-N-dimethylethanolamine => Phosphatidylcholine. S-Adenosyl-L-methionine + Phosphatidyl-N-dimethylethanolamine <=> S-Adenosyl-L-homocysteine + Phosphatidylcholine (R01320, EC 2.1.1.71). Catalysed by phosphatidylethanolamine/phosphatidyl-N-methylethanolamine N-methyltransferase: U737_23230.

Reaction sequence 2
1) Phosphatidate => CDP-diacylglycerol. CTP + Phosphatidate <=> Diphosphate + CDP-diacylglycerol (R01799, EC 2.7.7.41). Catalysed by phosphatidate cytidylyltransferase: U737_13470.
2) CDP-diacylglycerol => Phosphatidylserine. CDP-diacylglycerol + L-Serine <=> CMP + Phosphatidylserine (R01800, EC 2.7.8.8). Catalysed by CDP-diacylglycerol---serine O-phosphatidyltransferase: pssA (U737_05870).
3) Phosphatidylserine => Phosphatidylethanolamine. Phosphatidylserine <=> Phosphatidylethanolamine + CO2 (R02055, EC 4.1.1.65). Catalysed by phosphatidylserine decarboxylase: psd (U737_17585).

Further reactions
1,2-Diacyl-sn-glycerol => Phosphatidate. ATP + 1,2-Diacyl-sn-glycerol <=> ADP + Phosphatidate (R02240, EC 2.7.1.107). Catalysed by diacylglycerol kinase (ATP): U737_01355, U737_20955.
Phosphatidylcholine => 2-Acyl-sn-glycero-3-phosphocholine. Phosphatidylcholine + H2O <=> 2-Acyl-sn-glycero-3-phosphocholine + Fatty acid (R01316, EC 3.1.1.32). Catalysed by cGAMP-activated phospholipase: U737_06390.
sn-Glycerol 3-phosphate <=> Glycerone phosphate. sn-Glycerol 3-phosphate + NAD+ <=> Glycerone phosphate + NADH + H+ (R00842, EC 1.1.1.94). Catalysed by glycerol-3-phosphate dehydrogenase (NAD(P)+): U737_22675.
1-Acyl-sn-glycerol 3-phosphate => Phosphatidate. Phosphatidate + CoA <=> 1-Acyl-sn-glycerol 3-phosphate + Acyl-CoA (R02241, EC 2.3.1.51). Catalysed by 1-acyl-sn-glycerol-3-phosphate acyltransferase: U737_23150.
sn-Glycerol 3-phosphate <=> Glycerone phosphate. sn-Glycerol 3-phosphate + NADP+ <=> Glycerone phosphate + NADPH + H+ (R00844, EC 1.1.1.94). Catalysed by glycerol-3-phosphate dehydrogenase (NAD(P)+): U737_22675.
sn-Glycerol 3-phosphate => 1-Acyl-sn-glycerol 3-phosphate. Acyl phosphate + sn-Glycerol 3-phosphate <=> 1-Acyl-sn-glycerol 3-phosphate + Orthophosphate (R12241, EC 2.3.1.275). Catalysed by acyl phosphate:glycerol-3-phosphate acyltransferase: plsY (U737_21850).
Phosphatidylserine => 2-Acyl-sn-glycero-3-phosphoserine. Phosphatidylserine + H2O <=> 2-Acyl-sn-glycero-3-phosphoserine + Fatty acid (R04034, EC 3.1.1.32). Catalysed by cGAMP-activated phospholipase: U737_06390.
Ethanolamine <=> Acetaldehyde. Ethanolamine <=> Acetaldehyde + Ammonia (R00749, EC 4.3.1.7). Catalysed by ethanolamine ammonia-lyase large subunit: eutB (U737_06810); ethanolamine ammonia-lyase small subunit: eutC (U737_06815).
Phosphatidylethanolamine => 2-Acyl-sn-glycero-3-phosphoethanolamine. Phosphatidylethanolamine + H2O <=> 2-Acyl-sn-glycero-3-phosphoethanolamine + Fatty acid (R02054, EC 3.1.1.32). Catalysed by cGAMP-activated phospholipase: U737_06390.
2-Acyl-sn-glycero-3-phosphoethanolamine => Phosphatidylethanolamine. Acyl-[acyl-carrier protein] + 2-Acyl-sn-glycero-3-phosphoethanolamine <=> Acyl-carrier protein + Phosphatidylethanolamine (R04864, EC 2.3.1.40). Catalysed by acyl-[acyl-carrier-protein]-phospholipid O-acyltransferase / long-chain-fatty-acid--[acyl-carrier-protein] ligase: U737_13920.
CDP-diacylglycerol => Phosphatidylglycerophosphate. CDP-diacylglycerol + sn-Glycerol 3-phosphate <=> CMP + Phosphatidylglycerophosphate (R01801, EC 2.7.8.5). Catalysed by CDP-diacylglycerol---glycerol-3-phosphate 3-phosphatidyltransferase: pgsA (U737_08245), U737_10950.
Phosphatidylglycerophosphate => Phosphatidylglycerol. Phosphatidylglycerophosphate + H2O <=> Phosphatidylglycerol + Orthophosphate (R02029, EC 3.1.3.27). Catalysed by phosphatidylglycerophosphatase A: U737_12320.
Phosphatidylglycerol => Cardiolipin. 2 Phosphatidylglycerol <=> Cardiolipin + Glycerol (R07390, EC 2.7.8.-). Catalysed by cardiolipin synthase A/B: U737_03240.

Name of this pathway: Glycerophospholipid metabolism - Methylomonas sp. LW13
KEGG pathway metl00564
Class: Metabolism > Lipid metabolism

Modules complete in this genome
Phosphatidylcholine (PC) biosynthesis, PE => PC (M00091)
Phosphatidylethanolamine (PE) biosynthesis, PA => PS => PE (M00093)
